# Protein homeostasis > protein quality control > smallHsp holdase chaperone activities > class-C-II protein

Organism: Lotus japonicus
Source: MapMan bin assignment (MapMan store resource 543)

Genes assigned to this bin (6):
lotjagi1g1v0369200, lotjagi5g1v0047700, lotjagi5g1v0047300, lotjagi5g1v0047600, lotjagi5g1v0047200, lotjagi1g1v0369300

Identifier: 19.1.8.2
Parent bin: Protein homeostasis > protein quality control > smallHsp holdase chaperone activities
